Glutathione metabolism in Brassica rapa

Class: Sulfur metabolism. Proteins placed by automatic annotation (unreviewed entries).

Member: gamma-glutamyltransferase (EC 2.3.2.2); glutathione gamma-glutamate hydrolase (EC 3.4.19.13). Genes: BRAPAZ1V2_A01P00640.2 (A0A3P5Z0J2), BRAPAZ1V2_A01P00660.2 (A0A3P5Z3F4), BRAPAZ1V2_A09P04330.2 (A0A8D9FX62)
  an N-terminal (5-L-glutamyl)-[peptide] + an alpha-amino acid = 5-L-glutamyl amino acid + an N-terminal L-alpha-aminoacyl-[peptide] [RHEA:23904]
  an S-substituted glutathione + H2O = an S-substituted L-cysteinylglycine + L-glutamate [RHEA:59468]
  glutathione + H2O = L-cysteinylglycine + L-glutamate [RHEA:28807]
Member: glutathione gamma-glutamate hydrolase (EC 3.4.19.13); gamma-glutamyltransferase (EC 2.3.2.2). Genes: Bra011088 (M4D3N4), Bra024154 (M4E5V0), Bra033631 (M4EXU2), Bra033632 (M4EXU3), BRAPAZ1V2_A08P26000.2 (A0A8D9HG24)
  glutathione + H2O = L-cysteinylglycine + L-glutamate [RHEA:28807]
  an N-terminal (5-L-glutamyl)-[peptide] + an alpha-amino acid = 5-L-glutamyl amino acid + an N-terminal L-alpha-aminoacyl-[peptide] [RHEA:23904]
  an S-substituted glutathione + H2O = an S-substituted L-cysteinylglycine + L-glutamate [RHEA:59468]
Member: glutathione gamma-glutamate hydrolase (EC 3.4.19.13); gamma-glutamyltransferase (EC 2.3.2.2). Genes: BRAPAZ1V2_A09P04300.2 (A0A3P5YF01), BRAPAZ1V2_A03P60110.2 (A0A3P5ZSJ6), BRAPAZ1V2_A01P08780.2 (A0A8D9GU25)
  glutathione + H2O = L-cysteinylglycine + L-glutamate [RHEA:28807]
  an S-substituted glutathione + H2O = an S-substituted L-cysteinylglycine + L-glutamate [RHEA:59468]
  an N-terminal (5-L-glutamyl)-[peptide] + an alpha-amino acid = 5-L-glutamyl amino acid + an N-terminal L-alpha-aminoacyl-[peptide] [RHEA:23904]
Member: glutathione gamma-glutamate hydrolase (EC 3.4.19.13); gamma-glutamyltransferase (EC 2.3.2.2). Genes: Bra011844 (M4D5T7), Bra024153 (M4E5U9)
  an S-substituted glutathione + H2O = an S-substituted L-cysteinylglycine + L-glutamate [RHEA:59468]
  an N-terminal (5-L-glutamyl)-[peptide] + an alpha-amino acid = 5-L-glutamyl amino acid + an N-terminal L-alpha-aminoacyl-[peptide] [RHEA:23904]
  glutathione + H2O = L-cysteinylglycine + L-glutamate [RHEA:28807]
Member: glutathione gamma-glutamate hydrolase (EC 3.4.19.13); gamma-glutamyltransferase (EC 2.3.2.2). Genes: Bra011846 (M4D5T9)
  an S-substituted glutathione + H2O = an S-substituted L-cysteinylglycine + L-glutamate [RHEA:59468]
  glutathione + H2O = L-cysteinylglycine + L-glutamate [RHEA:28807]
  an N-terminal (5-L-glutamyl)-[peptide] + an alpha-amino acid = 5-L-glutamyl amino acid + an N-terminal L-alpha-aminoacyl-[peptide] [RHEA:23904]
